Organism: Actinoplanes awajinensis subsp. mycoplanecinus. Proteins placed by automatic annotation (unreviewed entries).

Sub-pathway: D-glyceraldehyde 3-phosphate and beta-D-fructose 6-phosphate from D-ribose 5-phosphate and D-xylulose 5-phosphate (non-oxidative stage)
Step 2 of 3: transaldolase (EC 2.2.1.2). Genes: tal (ADL15_41670, A0A101JDN2)
  D-sedoheptulose 7-phosphate + D-glyceraldehyde 3-phosphate = D-erythrose 4-phosphate + beta-D-fructose 6-phosphate [RHEA:17053]

Sub-pathway: D-ribulose 5-phosphate from D-glucose 6-phosphate (oxidative stage)
Step 1 of 3: glucose-6-phosphate dehydrogenase (NADP(+)) (EC 1.1.1.49); glucose-6-phosphate dehydrogenase [NAD(P)(+)] (EC 1.1.1.363). Genes: zwf (ADL15_11440, A0A0X3UYS2), zwf (ADL15_41675, A0A101JDI9)
  D-glucose 6-phosphate + NADP(+) = 6-phospho-D-glucono-1,5-lactone + NADPH + H(+) [RHEA:15841]
Step 2 of 3: 6-phosphogluconolactonase (EC 3.1.1.31). Genes: pgl (ADL15_41685, A0A101JDM6)
  6-phospho-D-glucono-1,5-lactone + H2O = 6-phospho-D-gluconate + H(+) [RHEA:12556]
Step 3 of 3: phosphogluconate dehydrogenase (NADP(+)-dependent, decarboxylating) (EC 1.1.1.44). Genes: ADL15_35750 (A0A101JIG4)
  6-phospho-D-gluconate + NADP(+) = D-ribulose 5-phosphate + CO2 + NADPH [RHEA:10116]

Pathway: pentose phosphate pathway (carbohydrate degradation) in Actinoplanes awajinensis subsp. mycoplanecinus.
